# Cell division > meiotic recombination > meiotic crossover > FANCM-MHF DNA remodeling complex > DNA translocase component FANCM

Organism: Solanum lycopersicum
Source: MapMan bin assignment (MapMan store resource 539)

Genes assigned to this bin (1):
- Solyc11g020760

Identifier: 13.3.5.4.1
Parent bin: Cell division > meiotic recombination > meiotic crossover > FANCM-MHF DNA remodeling complex
